# Achn229151 targets

Organism: Actinidia chinensis
Source: PlantRegMap
Method: promoter scan with the factor's binding motif, no further support

Genes with the motif in their promoter (607):
Achn001111, Achn001411, Achn001561, Achn002621, Achn003371, Achn004171, Achn004681, Achn004971, Achn005191, Achn005511, Achn005601, Achn006361, Achn006471, Achn006561, Achn007011, Achn007261, Achn008001, Achn009741, Achn009811, Achn010031, Achn010291, Achn011771, Achn013091, Achn013311, Achn013541,
Achn014561, Achn014811, Achn014891, Achn015891, Achn017861, Achn018051, Achn018981, Achn023971, Achn024091, Achn027221, Achn027261, Achn027721, Achn028441, Achn028451, Achn028861, Achn028881, Achn029211, Achn031191, Achn032011, Achn032821, Achn033981, Achn034031, Achn034281, Achn034721, Achn035121,
Achn035321, Achn036191, Achn036781, Achn036861, Achn037351, Achn037871, Achn038121, Achn038351, Achn039791, Achn040301, Achn040881, Achn040921, Achn041561, Achn041841, Achn042651, Achn042721, Achn043281, Achn043871, Achn043891, Achn044071, Achn044161, Achn044341, Achn044601, Achn047031, Achn047151,
Achn048631, Achn048771, Achn050741, Achn050911, Achn051091, Achn051341, Achn051541, Achn051621, Achn052311, Achn052751, Achn052821, Achn054661, Achn055041, Achn056311, Achn056351, Achn056881, Achn057261, Achn057321, Achn058011, Achn058221, Achn059721, Achn060361, Achn060411, Achn061121, Achn062841,
Achn063121, Achn063221, Achn063271, Achn063911, Achn064501, Achn065311, Achn065531, Achn065881, Achn066111, Achn066121, Achn066621, Achn067251, Achn067361, Achn067851, Achn068081, Achn068651, Achn069001, Achn069841, Achn076481, Achn076681, Achn077321, Achn077331, Achn079861, Achn081031, Achn081331,
Achn081881, Achn083601, Achn083621, Achn083961, Achn085541, Achn085551, Achn087301, Achn089781, Achn091541, Achn092071, Achn094271, Achn094441, Achn095531, Achn095871, Achn096961, Achn098331, Achn099181, Achn100521, Achn101141, Achn101261, Achn102261, Achn102941, Achn104151, Achn106361, Achn106541,
Achn107911, Achn108811, Achn108881, Achn109521, Achn109901, Achn112401, Achn113041, Achn113131, Achn113741, Achn114671, Achn116711, Achn117251, Achn118111, Achn118521, Achn118671, Achn119881, Achn124761, Achn125701, Achn126611, Achn127281, Achn128001, Achn130281, Achn130461, Achn132011, Achn132241,
Achn132391, Achn132441, Achn133921, Achn134041, Achn134931, Achn135171, Achn136121, Achn136261, Achn136281, Achn136791, Achn137441, Achn137741, Achn137991, Achn138521, Achn138611, Achn138901, Achn139721, Achn140351, Achn143061, Achn143391, Achn144081, Achn146211, Achn146771, Achn147131, Achn149301,
Achn150141, Achn150621, Achn150781, Achn151781, Achn152321, Achn152351, Achn153901, Achn154091, Achn155321, Achn156991, Achn158871, Achn159001, Achn159021, Achn159271, Achn159931, Achn160251, Achn161071, Achn161281, Achn161851, Achn162701, Achn163051, Achn163811, Achn167001, Achn167031, Achn167521,
Achn167651, Achn168031, Achn168861, Achn170121, Achn170191, Achn170551, Achn171361, Achn171671, Achn171741, Achn172151, Achn173331, Achn173341, Achn173601, Achn173621, Achn174071, Achn174131, Achn174561, Achn175311, Achn175531, Achn175891, Achn176801, Achn177931, Achn178491, Achn179041, Achn180941,
Achn181371, Achn182201, Achn182531, Achn182661, Achn182991, Achn184301, Achn184941, Achn184991, Achn185861, Achn187651, Achn188321, Achn188891, Achn189181, Achn192501, Achn192521, Achn192631, Achn193911, Achn194601, Achn195351, Achn195961, Achn196361, Achn197021, Achn197711, Achn198031, Achn198301,
Achn198441, Achn198811, Achn199671, Achn201221, Achn202441, Achn202601, Achn202751, Achn202781, Achn202991, Achn203001, Achn203921, Achn204481, Achn204971, Achn205371, Achn205931, Achn206071, Achn206461, Achn206731, Achn206871, Achn208211, Achn208451, Achn208691, Achn209161, Achn210471, Achn210581,
Achn211201, Achn211411, Achn211511, Achn211651, Achn213131, Achn213261, Achn213641, Achn214191, Achn215041, Achn215051, Achn216151, Achn216661, Achn217101, Achn218331, Achn218381, Achn220691, Achn220861, Achn221621, Achn222331, Achn222501, Achn222861, Achn223201, Achn223361, Achn224281, Achn224491,
Achn224701, Achn225131, Achn226241, Achn226291, Achn226551, Achn226591, Achn226651, Achn227281, Achn227991, Achn228031, Achn228211, Achn228951, Achn229181, Achn229271, Achn229431, Achn229801, Achn232011, Achn232831, Achn232921, Achn233121, Achn233221, Achn233811, Achn234181, Achn235031, Achn235831,
Achn236011, Achn237351, Achn237591, Achn239791, Achn240271, Achn241001, Achn241101, Achn241181, Achn241511, Achn242791, Achn243531, Achn244211, Achn244901, Achn245991, Achn246571, Achn246661, Achn247421, Achn247491, Achn248421, Achn248691, Achn248751, Achn249381, Achn249981, Achn252321, Achn252931,
Achn253241, Achn253381, Achn255831, Achn256151, Achn257711, Achn258651, Achn259261, Achn260101, Achn260631, Achn261641, Achn262471, Achn262581, Achn262781, Achn264531, Achn264811, Achn265191, Achn265701, Achn265941, Achn266451, Achn266751, Achn267591, Achn268291, Achn268581, Achn268721, Achn270261,
Achn271781, Achn271811, Achn272311, Achn273641, Achn273921, Achn274491, Achn274891, Achn276431, Achn276651, Achn277661, Achn279551, Achn279881, Achn280091, Achn280101, Achn281191, Achn281381, Achn281741, Achn281771, Achn282071, Achn282201, Achn283691, Achn284361, Achn284631, Achn285101, Achn285691,
Achn286201, Achn287051, Achn287441, Achn287831, Achn288191, Achn288641, Achn289491, Achn290031, Achn291631, Achn291721, Achn293521, Achn294141, Achn294231, Achn294981, Achn295651, Achn296581, Achn296931, Achn297021, Achn297151, Achn297621, Achn298561, Achn298911, Achn299141, Achn299911, Achn300471,
Achn300601, Achn300781, Achn300981, Achn302151, Achn303151, Achn303201, Achn304331, Achn304571, Achn304641, Achn304921, Achn306071, Achn307081, Achn307141, Achn307381, Achn307581, Achn307861, Achn307871, Achn308471, Achn308651, Achn310161, Achn310221, Achn310291, Achn311481, Achn311681, Achn311941,
Achn312721, Achn314001, Achn314501, Achn314511, Achn315281, Achn316801, Achn317801, Achn318241, Achn318301, Achn318551, Achn319821, Achn320881, Achn321011, Achn321901, Achn323551, Achn324241, Achn324641, Achn326091, Achn326471, Achn327601, Achn327621, Achn329521, Achn330411, Achn330791, Achn331311,
Achn332041, Achn333241, Achn333621, Achn334901, Achn335261, Achn335381, Achn335731, Achn336091, Achn336631, Achn336881, Achn336951, Achn337601, Achn338351, Achn338581, Achn339161, Achn339251, Achn339861, Achn340381, Achn340631, Achn341011, Achn341841, Achn342191, Achn342371, Achn342421, Achn343421,
Achn344101, Achn344291, Achn346361, Achn347001, Achn348541, Achn348681, Achn348731, Achn349021, Achn349481, Achn350341, Achn350641, Achn350811, Achn351541, Achn353201, Achn353831, Achn353971, Achn354681, Achn354701, Achn355001, Achn355641, Achn357191, Achn357911, Achn358711, Achn359521, Achn359551,
Achn361441, Achn362331, Achn362531, Achn362541, Achn363051, Achn363721, Achn364451, Achn364901, Achn365511, Achn366271, Achn366281, Achn366521, Achn366941, Achn367901, Achn368751, Achn369111, Achn369691, Achn369821, Achn371341, Achn372131, Achn372211, Achn372581, Achn373141, Achn373541, Achn374541,
Achn375491, Achn375761, Achn377171, Achn377311, Achn377631, Achn379711, Achn379891, Achn379941, Achn380501, Achn381281, Achn381511, Achn381671, Achn381761, Achn382231, Achn382421, Achn382451, Achn382801, Achn383591, Achn383651, Achn383781, Achn385301, Achn385471, Achn385891, Achn388061, Achn388211,
Achn388461, Achn389211, Achn389241, Achn389251, Achn389341, Achn390781, Achn390831
